Organism: Aegilops tauschii
Source: MapMan bin assignment (PLAZA 5.0)

Genes assigned to this bin (1):
- AET1Gv20290900

MapMan bin: Photosynthesis > photophosphorylation > photosystem I > PS-I complex > apoprotein component PsaB
Identifier: 1.1.4.2.2
Parent bin: Photosynthesis > photophosphorylation > photosystem I > PS-I complex
